Coenzyme A biosynthesis in Terriglobus roseus DSM 18391

Class: Cofactor biosynthesis. Proteins placed by automatic annotation (unreviewed entries).

Sub-pathway: CoA from (R)-pantothenate
Step 1 of 5: pantothenate kinase (EC 2.7.1.33). Genes: coaX (Terro_1014, I3ZDL7)
  (R)-pantothenate + ATP = (R)-4'-phosphopantothenate + ADP + H(+) [RHEA:16373]
Step 3 of 5: phosphopantothenoylcysteine decarboxylase (EC 4.1.1.36); phosphopantothenate--cysteine ligase (CTP) (EC 6.3.2.5). Genes: coaBC (Terro_2876, I3ZIP3)
  N-[(R)-4-phosphopantothenoyl]-L-cysteine + H(+) = (R)-4'-phosphopantetheine + CO2 [RHEA:16793]
  (R)-4'-phosphopantothenate + L-cysteine + CTP = N-[(R)-4-phosphopantothenoyl]-L-cysteine + CMP + diphosphate + H(+) [RHEA:19397]
Step 4 of 5: pantetheine-phosphate adenylyltransferase (EC 2.7.7.3). Genes: coaD (Terro_3793, I3ZL84)
  (R)-4'-phosphopantetheine + ATP + H(+) = 3'-dephospho-CoA + diphosphate [RHEA:19801]
Step 5 of 5: dephospho-CoA kinase (EC 2.7.1.24). Genes: coaE (Terro_0986, I3ZDI9)
  3'-dephospho-CoA + ATP = ADP + CoA + H(+) [RHEA:18245]
